L-lysine degradation via saccharopine pathway in Ferrimonas lipolytica

Class: Amino-acid degradation. Proteins placed by automatic annotation (unreviewed entries).

Sub-pathway: glutaryl-CoA from L-lysine
Step 6 of 6: dihydrolipoyllysine-residue succinyltransferase (EC 2.3.1.61). Genes: odhB (HER31_03345, A0A6H1UCB7)
  N(6)-[(R)-dihydrolipoyl]-L-lysyl-[protein] + succinyl-CoA = N(6)-[(R)-S(8)-succinyldihydrolipoyl]-L-lysyl-[protein] + CoA [RHEA:15213]
